Organism: Zea mays
Source: MapMan bin assignment (PLAZA 5.0)

Component BRF1 (5):
- LOC100274140 (Cyclin/Brf1-like TBP-binding protein)
- Zm00001eb210070
- Zm00001eb367360
- LOC103635274 (transcription factor IIIB 90 kDa subunit-like)
- Zm00001eb190030

Component BDP1 (3):
- LOC100304161
- LOC103627513 (G patch domain-containing protein 4)
- LOC103628985 (uncharacterized LOC103628985)

MapMan bin: RNA biosynthesis > RNA polymerase III-dependent transcription > TFIIIb transcription factor complex
Identifier: 15.4.3
Parent bin: RNA biosynthesis > RNA polymerase III-dependent transcription
Child terms with annotated genes: RNA biosynthesis > RNA polymerase III-dependent transcription > TFIIIb transcription factor complex > component BRF1 (5); RNA biosynthesis > RNA polymerase III-dependent transcription > TFIIIb transcription factor complex > component BDP1 (3)
